Fatty Acid Metabolism in Izhakiella capsodis N6PO6
Subsystem of EMBL GEMs Izhakiella capsodis N6PO6, a genome-scale metabolic model of Izhakiella capsodis N6PO6. It holds 3 reactions and 4 genes.
The model file names no subsystems; reactions are grouped by the subsystem or pathway that their identifiers have in BiGG, VMH, KEGG or MetaCyc, so a group may be only a fragment of its pathway.

reaction | equation | compartment | EC | gene rule | PMID
Fatty acid oxidation (tetradecanoate) | ATP + 7 Coenzyme A + 6 Flavin adenine dinucleotide oxidized + 6 H2O + 6 Nicotinamide adenine dinucleotide + Tetradecanoate (n-C14:0) => 7 Acetyl-CoA + AMP + 6 Flavin adenine dinucleotide reduced + 6 H+ + 6 Nicotinamide adenine dinucleotide - reduced + Diphosphate | cytosol | - | WP_092877971.1 and WP_092878458.1 and WP_092878630.1 and WP_092878632.1 | -
Fatty acid oxidation (n-C16:0) | ATP + 8 Coenzyme A + 7 Flavin adenine dinucleotide oxidized + 7 H2O + Hexadecanoate (n-C16:0) + 7 Nicotinamide adenine dinucleotide => 8 Acetyl-CoA + AMP + 7 Flavin adenine dinucleotide reduced + 7 H+ + 7 Nicotinamide adenine dinucleotide - reduced + Diphosphate | cytosol | - | WP_092877971.1 and WP_092878458.1 and WP_092878630.1 and WP_092878632.1 | -
Fatty acid oxidation (octadecanoate) | ATP + 9 Coenzyme A + 8 Flavin adenine dinucleotide oxidized + 8 H2O + 8 Nicotinamide adenine dinucleotide + Octadecanoate (n-C18:0) => 9 Acetyl-CoA + AMP + 8 Flavin adenine dinucleotide reduced + 8 H+ + 8 Nicotinamide adenine dinucleotide - reduced + Diphosphate | cytosol | - | WP_092877971.1 and WP_092878458.1 and WP_092878630.1 and WP_092878632.1 | -

Genes: WP_092877971.1, WP_092878458.1, WP_092878630.1, WP_092878632.1